Ngfr
Organism: Mus musculus (translated from human by orthology)
Evidence: text mining, prediction, high-throughput screens or automatic expansion of pathway diagrams; not curated as such by hand
Identifier: Q9Z0W1
Protein name: Tumor necrosis factor receptor superfamily member 16

Text-mined or predicted regulation:
Hand1 (Heart- and neural crest derivatives-expressed protein 1) represses transcription of Ngfr [ExTRI, GEREDB; PMID 10837146, 18724272]
Mitf (Microphthalmia-associated transcription factor) induces transcription of Ngfr [TFactS, DoRothEA confidence D; PMID 19067971, 1999537]
Bmal1 (Basic helix-loop-helix ARNT-like protein 1) induces transcription of Ngfr [ExTRI; PMID 23785138]
Cebpb (CCAAT/enhancer-binding protein beta) induces transcription of Ngfr [ExTRI; PMID 9603207]
Clock (Circadian locomoter output cycles protein kaput) induces transcription of Ngfr [ExTRI; PMID 23785138]
Egr3 (Early growth response protein 3) induces transcription of Ngfr [ExTRI; PMID 17916431]
Ezh2 (Histone-lysine N-methyltransferase EZH2) induces transcription of Ngfr [ExTRI; PMID 19289832]
Hand2 (Heart- and neural crest derivatives-expressed protein 2) induces transcription of Ngfr [ExTRI; PMID 10837146]
Mef2a (Myocyte-specific enhancer factor 2A) induces transcription of Ngfr [ExTRI; PMID 9588207]
Myod1 (Myoblast determination protein 1) induces transcription of Ngfr [ExTRI, GEREDB; PMID 9588207]
Ssrp1 (FACT complex subunit SSRP1) induces transcription of Ngfr [ExTRI; PMID 9588207]
Tcf12 (Transcription factor 12) induces transcription of Ngfr [ExTRI; PMID 7565756]
Zbtb17 (Zinc finger and BTB domain-containing protein 17) induces transcription of Ngfr [ExTRI; PMID 21123453]
Transcription factors without a cited paper, each regulates transcription of Ngfr: Cebpa, Ctcf, E2f4, Esr1, Ets1, Foxa1, Gata3, Hnf4a, Prdm14, Stat1, Tfap2c, Znf263 [PAZAR, DoRothEA confidence D]; Ep300 [ENCODE-distal]; Mbd3 [ReMap, DoRothEA confidence D]